Areg
Organism: Rattus norvegicus (translated from human by orthology)
Identifier: P24338
Protein name: Amphiregulin

Regulation collected from pathway and interaction resources:
- Ccnd3 activates Areg [HPRD, SPIKE, Wang; PMID 11469683, 16713569]
- Egfr acts on Areg [CellCall, CellPhoneDB, HPRD, PhosphoPoint, Ramilowski2015, SPIKE; PMID 10085134, 16713569]
- Adam17 activates Areg [SIGNOR, Wang; PMID 26284334]
- Src (Proto-oncogene tyrosine-protein kinase Src) activates Areg [SIGNOR; PMID 17251915]
- Signalling regulators without a cited paper, each activates Areg: A6HB98, Grp [Wang]
- Signalling regulators without a cited paper, each acts on Areg: A6KSF8 [CellCall, Ramilowski2015]
- Signalling regulators without a cited paper, each inhibits Areg: Tp53 [Wang]
- Esr1 induces transcription of Areg [ExTRI, GEREDB, NTNU.Curated, PAZAR, DoRothEA confidence D; PMID 16261397, 17486082, 23864650]
- Wt1 induces transcription of Areg [ExTRI, SIGNOR; PMID 10490105, 14736876, 19416806]
- A0A0G2JSI8 induces transcription of Areg [ExTRI, HTRIdb, NTNU.Curated, RegNetwork, TRED, DoRothEA confidence D; PMID 23415714, 20610535]
- Egr1 induces transcription of Areg [ExTRI, GEREDB, PAZAR, RegNetwork, TRED, DoRothEA confidence A; PMID 20103632, 20190820]
- Jun (Transcription factor Jun) induces transcription of Areg [ExTRI, NTNU.Curated; PMID 20308529, 22570239]
- Nfil3 (Nuclear factor interleukin-3-regulated protein) represses transcription of Areg [ARACNe-GTEx, ExTRI, NTNU.Curated, TRRUST, DoRothEA confidence D; PMID 1620116, 21212137]
- A6HJD2 represses transcription of Areg [TRRUST; PMID 20103632]
- Creb1 (Cyclic AMP-responsive element-binding protein 1) induces transcription of Areg [ExTRI, NTNU.Curated, RegNetwork, TRED, DoRothEA confidence D; PMID 22570239]
- Dmtf1 (Cyclin-D-binding Myb-like transcription factor 1) induces transcription of Areg [GOA, Pavlidis2021, SIGNOR; PMID 19816943]
- Satb1 represses transcription of Areg [SIGNOR; PMID 17343824]
- Sp1 (Transcription factor Sp1) induces transcription of Areg [RegNetwork, TRED, TRRUST, DoRothEA confidence A; PMID 14742435]
- Tp53 (Cellular tumor antigen p53) induces transcription of Areg [ExTRI, NTNU.Curated, PAZAR, DoRothEA confidence D; PMID 24379358]
- Binding partners, no direction known: A6J690 [HPRD, SPIKE; PMID 16713569]; S100a4 [HINT, IntAct, Lit-BM-17, SPIKE; PMID 19740107, 30083275]; Yap1 [KEGG]